A KEGG organism pathway
Organism: Staphylococcus piscifermentans (Prokaryotes > Bacteria > Bacilli > Staphylococcus)
Projected from a reference pathway through KEGG orthologs, so not all of it need apply to this organism.
Only part of this genome's gene assignments is listed here.

[Reactions]
- Anthraniloyl-CoA => 2-Methylquinolin-4-ol. Anthraniloyl-CoA + 2 Malonyl-CoA <=> 2-Methylquinolin-4-ol + 3 CO2 + 3 CoA (R12049, EC 2.3.1.-). Catalysed by acyl carrier protein: hmrB (SAMEA4384060_1708).

The pathway described above: Biosynthesis of various antibiotics - Staphylococcus piscifermentans
KEGG pathway spic00998
Class: Metabolism > Biosynthesis of other secondary metabolites
